Lipid metabolism > fatty acid biosynthesis > acetyl-CoA carboxylation > polymeric acetyl-CoA carboxylase complex > BC-BCCP-BADC subcomplex > regulatory subunit (BADC)
Solanum tuberosum, MapMan bin assignment (PLAZA 5.0)

Identifier: 5.1.3.2.3.3
Parent bin: Lipid metabolism > fatty acid biosynthesis > acetyl-CoA carboxylation > polymeric acetyl-CoA carboxylase complex > BC-BCCP-BADC subcomplex

Genes assigned to this bin (2):
- LOC102593052 (biotin carboxyl carrier protein of acetyl-CoA carboxylase)
- LOC102606445 (biotin carboxyl carrier protein of acetyl-CoA carboxylase)
